# Enzyme classification > EC_5 isomerases > EC_5.1 racemase or epimerase

Organism: Triticum dicoccoides
Source: MapMan bin assignment (PLAZA 5.0)

Genes assigned to this bin (1):
- TRIDC6BG070470

Identifier: 50.5.1
Parent bin: Enzyme classification > EC_5 isomerases
